# Lipid metabolism > glycerolipid biosynthesis > phosphatidylethanolamine > mitochondrial phosphatidylserine decarboxylation pathway > phosphatidylserine decarboxylase

Organism: Aegilops tauschii
Source: MapMan bin assignment (PLAZA 5.0)

Genes assigned to this bin (1):
- AET4Gv20848700

Identifier: 5.2.4.3.3
Parent bin: Lipid metabolism > glycerolipid biosynthesis > phosphatidylethanolamine > mitochondrial phosphatidylserine decarboxylation pathway
